CO2 fixation into oxaloacetate (anaplerotic)

Organism: Zea mays M37W
Source: MaizeGDB_E2P2_M37W E2P2 pathway table (computationally predicted pathway/genome database)

Reactions in order:
1. CO2 + H2O <=> hydrogen carbonate + H+ (EC 4.2.1.1; RXN0-5224)
   enzyme: carbonic anhydrase, encoded by Zm00032ab038960, Zm00032ab038990, Zm00032ab086550, Zm00032ab096090, Zm00032ab103590, Zm00032ab104270, Zm00032ab163350, Zm00032ab163360, Zm00032ab163370, Zm00032ab181730, Zm00032ab203610, Zm00032ab330020, Zm00032ab405190
2. phosphoenolpyruvate + hydrogen carbonate => phosphate + oxaloacetate (EC 4.1.1.31; PEPCARBOX-RXN)
   enzyme: phosphoenolpyruvate carboxylase, encoded by Zm00032ab047780, Zm00032ab129800, Zm00032ab211790, Zm00032ab246910, Zm00032ab323430, Zm00032ab362280, Zm00032ab386620, Zm00032ab398330, Zm00032ab400020, Zm00032ab448290

Genes (23): Zm00032ab038960, Zm00032ab038990, Zm00032ab086550, Zm00032ab096090, Zm00032ab103590, Zm00032ab104270, Zm00032ab163350, Zm00032ab163360, Zm00032ab163370, Zm00032ab181730, Zm00032ab203610, Zm00032ab330020, Zm00032ab405190, Zm00032ab047780, Zm00032ab129800, Zm00032ab211790, Zm00032ab246910, Zm00032ab323430, Zm00032ab362280, Zm00032ab386620, Zm00032ab398330, Zm00032ab400020, Zm00032ab448290

Identifier: PWYQT-4429
Synonyms: CO2 fixation into oxaloacetic acid (anaplerotic)
Pathway class: CO2 Fixation
Evidence in the reference record: experimental
References: PMID 12913167

Summary (from the reference record of this pathway):
This anapleurotic pathway replenishes the intermediates of the TCA cycle II (plants and fungi). Whereas in the leaves of C4 and CAM plants, the phosphoenolpyruvate carboxylase catalyzes the primary fixation of atmospheric CO2, in most non-photosynthetic tissues and in the leaves of C3 plants, it is the major anapleurotic enzyme for the replenishement of intermediates of the TCA cycle via oxaloacetate. A number of genes have been identified in Arabidopsis thaliana that are predicted to encore phosphoenolpyruvate carboxylases [PMID 16283377]. However, to date, none of their gene products have been confirmed to catalyze the predicted activity.
